Organism: Eragrostis curvula
Source: MapMan bin assignment (PLAZA 5.0)

Genes assigned to this bin (10):
EJB05_20807, EJB05_38865, EJB05_45218, EJB05_57362, EJB05_18310, EJB05_45158, EJB05_56204, EJB05_38850, EJB05_54334, EJB05_45154

MapMan bin: Cell cycle organisation > mitosis and meiosis > sister chromatid separation > cohesin establishment > cohesin cofactor (PDS5)
Identifier: 13.3.4.3.2
Parent bin: Cell cycle organisation > mitosis and meiosis > sister chromatid separation > cohesin establishment
